Organism: Cardamine hirsuta
Source: MapMan bin assignment (PLAZA 5.0)

Genes assigned to this bin (1):
- CARHR141880

MapMan bin: Cellular respiration > oxidative phosphorylation > NADH dehydrogenase complex > non-core modules > alpha subcomplex > component NDUFA3
Identifier: 2.4.1.4.1.3
Parent bin: Cellular respiration > oxidative phosphorylation > NADH dehydrogenase complex > non-core modules > alpha subcomplex
